Organism: Rhizobium pisi. Proteins placed by automatic annotation (unreviewed entries).

Member: phosphogluconate dehydratase (EC 4.2.1.12). Genes: edd (FHS26_000025, A0A427NA31)
  6-phospho-D-gluconate = 2-dehydro-3-deoxy-6-phospho-D-gluconate + H2O [RHEA:17277]

Pathway: Entner-Doudoroff pathway (carbohydrate metabolism) in Rhizobium pisi.
